Organism: Digitaria exilis
Source: MapMan bin assignment (PLAZA 5.0)

Genes assigned to this bin (21):
Dexi1A01G0016800, Dexi2A01G0010550, Dexi2A01G0037580, Dexi2A01G0037590, Dexi2B01G0036600, Dexi2B01G0036610, Dexi3A01G0004670, Dexi3B01G0004710, Dexi6A01G0018310, Dexi6A01G0020760, Dexi6B01G0017010, Dexi6B01G0019740, Dexi7A01G0001060, Dexi7A01G0006820, Dexi7A01G0017890, Dexi7B01G0001970, Dexi7B01G0007810, Dexi7B01G0018540, Dexi9A01G0038990, Dexi9B01G0002340, Dexi9B01G0037980

MapMan bin: Redox homeostasis > ascorbate-based redox regulation > ascorbate peroxidase (APX)
Identifier: 10.5.1
Parent bin: Redox homeostasis > ascorbate-based redox regulation
